A KEGG organism pathway
Organism: Talpa occidentalis (Iberian mole) (Eukaryotes > Animals > Mammals > Eulipotyphla)
Projected from a reference pathway through KEGG orthologs, so not all of it need apply to this organism.

[Reaction sequence 1 (genes listed for only part of it)]
1. UDP-glucose <=> UDP-glucuronate. UDP-glucose + H2O + 2 NAD+ <=> UDP-glucuronate + 2 NADH + 2 H+ (R00286, EC 1.1.1.22). Catalysed by UDPglucose 6-dehydrogenase: UGDH (119260724).
2. UDP-glucuronate <=> beta-D-Glucuronoside. UDP-glucuronate + ROH <=> UDP + beta-D-Glucuronoside (R01383, EC 2.4.1.17). Catalysed by glucuronosyltransferase: 119255216, 119255217, 119255222, 119256323, 119260282, 119260482, 119260523, 119260660, 119260662, 119260663, 119260664, 119260854.
3. beta-D-Glucuronoside => D-Glucuronate. H2O + beta-D-Glucuronoside <=> D-Glucuronate + Alcohol (R01478, EC 3.2.1.31). Catalysed by beta-glucuronidase: 119241461, 119241462, 119241475; klotho: KL (119258830).
4. D-Glucuronate <=> L-Gulonate. L-Gulonate + NADP+ <=> D-Glucuronate + NADPH + H+ (R01481, EC 1.1.1.2). Catalysed by alcohol dehydrogenase (NADP+): AKR1A1 (119235991).
5. L-Gulonate <=> 3-Dehydro-L-gulonate. L-Gulonate + NAD+ <=> 3-Dehydro-L-gulonate + NADH + H+ (R02640, EC 1.1.1.45). Catalysed by L-gulonate 3-dehydrogenase: CRYL1 (119258928).
6. 3-Dehydro-L-gulonate <=> L-Xylulose. Reaction R01905. No gene is listed for this step.
7. L-Xylulose <=> Xylitol. Xylitol + NADP+ <=> L-Xylulose + NADPH + H+ (R01904, EC 1.1.1.10). Catalysed by L-xylulose reductase: DCXR (119231669).
8. Xylitol <=> D-Xylulose. Xylitol + NAD+ <=> D-Xylulose + NADH + H+ (R01896, EC 1.1.1.14). Catalysed by L-iditol 2-dehydrogenase: SORD (119238573).
9. D-Xylulose <=> D-Xylulose 5-phosphate. ATP + D-Xylulose <=> ADP + D-Xylulose 5-phosphate (R01639, EC 2.7.1.17). Catalysed by xylulokinase: XYLB (119258099).

[Further reactions]
D-Glucose 1-phosphate => UDP-glucose. UTP + D-Glucose 1-phosphate <=> Diphosphate + UDP-glucose (R00289, EC 2.7.7.9). Catalysed by UTP--glucose-1-phosphate uridylyltransferase: 119250708, UGP2 (119258994).
Xylitol <=> D-Xylose. Xylitol + NADP+ <=> D-Xylose + NADPH + H+ (R01431, EC 1.1.1.21). Catalysed by aldehyde reductase: AKR1B1 (119247201), 119247208.
D-Xylose => D-Xylonolactone. D-Xylose + NADP+ <=> D-Xylonolactone + NADPH + H+ (R01430, EC 1.1.1.179). Catalysed by dihydrodiol dehydrogenase / D-xylose 1-dehydrogenase (NADP): DHDH (119249543).
D-Ribulose 5-phosphate <=> D-Xylulose 5-phosphate (R01529, EC 5.1.3.1). Catalysed by ribulose-phosphate 3-epimerase: RPE (119256164).
D-Ribulose <=> D-Ribulose 5-phosphate. ATP + D-Ribulose <=> ADP + D-Ribulose 5-phosphate (R01526, EC 2.7.1.47). Catalysed by D-ribulokinase: FGGY (119235176).
L-Arabitol <=> L-Arabinose. L-Arabitol + NAD+ <=> L-Arabinose + NADH + H+ (R01758, EC 1.1.1.21). Catalysed by aldehyde reductase: AKR1B1, 119247208.
L-Arabitol <=> L-Arabinose. L-Arabitol + NADP+ <=> L-Arabinose + NADPH + H+ (R01759, EC 1.1.1.21). Catalysed by aldehyde reductase: AKR1B1, 119247208.
D-Ribitol 5-phosphate <=> CDP-ribitol. CTP + D-Ribitol 5-phosphate <=> Diphosphate + CDP-ribitol (R02921, EC 2.7.7.40). Catalysed by D-ribitol-5-phosphate cytidylyltransferase: CRPPA (119242959).

This pathway is Pentose and glucuronate interconversions - Talpa occidentalis (Iberian mole).
KEGG pathway tod00040
Class: Metabolism > Carbohydrate metabolism

[Modules complete in this genome]
Ascorbate biosynthesis, animals, glucose-1P => ascorbate (M00129)
Glucuronate pathway (uronate pathway) (M00014)
